# Carbon fixation pathways in prokaryotes - Pseudomonas monsensis
KEGG pathway pmoe00720
Organism: Pseudomonas monsensis (Prokaryotes > Bacteria > other Gammaproteobacteria > Pseudomonas)
The steps and any description are KEGG's general ones. This genome's genes are matched to them by orthology.
Class: Metabolism > Energy metabolism

[Reductive citrate cycle (Arnon-Buchanan cycle) (module M00173, partly present)]
1) Acetyl-CoA => Pyruvate. Reaction R01196 or R10866. No gene is listed for this step.
2) Pyruvate => Phosphoenolpyruvate. ATP + Pyruvate + H2O <=> AMP + Phosphoenolpyruvate + Orthophosphate (R00199, EC 2.7.9.2). Catalysed by pyruvate, water dikinase: ppsA (HV782_010040).
3) Phosphoenolpyruvate => Oxaloacetate. Orthophosphate + Oxaloacetate <=> H2O + Phosphoenolpyruvate + CO2 (R00345, EC 4.1.1.31). Catalysed by phosphoenolpyruvate carboxylase: ppc (HV782_006425).
* Alternative to steps 2-3: Pyruvate => Oxaloacetate. ATP + Pyruvate + HCO3- <=> ADP + Orthophosphate + Oxaloacetate (R00344, EC 6.4.1.1). Catalysed by pyruvate carboxylase subunit A: HV782_000675; pyruvate carboxylase subunit B: oadA (HV782_000670).
4) Oxaloacetate => (S)-Malate. Reaction R00342. No gene is listed for this step.
5) (S)-Malate <=> Fumarate. (S)-Malate <=> Fumarate + H2O (R01082, EC 4.2.1.2). Catalysed by fumarate hydratase, class I: HV782_022770; fumarate hydratase, class II: HV782_005300, HV782_020895.
6) Fumarate <=> Succinate. Quinone + Succinate <=> Hydroquinone + Fumarate (R02164, EC 1.3.5.1). Catalysed by succinate dehydrogenase flavoprotein subunit: sdhA (HV782_009085); succinate dehydrogenase iron-sulfur subunit: HV782_009090; succinate dehydrogenase cytochrome b subunit: sdhC (HV782_009075); succinate dehydrogenase membrane anchor subunit: sdhD (HV782_009080).
7) Succinate => Succinyl-CoA. ATP + Succinate + CoA <=> ADP + Orthophosphate + Succinyl-CoA (R00405, EC 6.2.1.5). Catalysed by succinyl-CoA synthetase alpha subunit: sucD (HV782_009115); succinyl-CoA synthetase beta subunit: sucC (HV782_009110).
8) Succinyl-CoA => 2-Oxoglutarate. Reaction R01197. No gene is listed for this step.
9) 2-Oxoglutarate => Isocitrate. Isocitrate + NADP+ <=> 2-Oxoglutarate + CO2 + NADPH + H+ (R00267, EC 1.1.1.42). Catalysed by isocitrate dehydrogenase: icd (HV782_018375), HV782_018380.
10) Isocitrate => cis-Aconitate. Isocitrate <=> cis-Aconitate + H2O (R01900, EC 4.2.1.3). Catalysed by aconitate hydratase 2 / 2-methylisocitrate dehydratase: acnB (HV782_012035); aconitate hydratase A / 2-methylisocitrate dehydratase: acnA (HV782_019890).
11) cis-Aconitate => Citrate. Citrate <=> cis-Aconitate + H2O (R01325, EC 4.2.1.3). Catalysed by aconitate hydratase 2 / 2-methylisocitrate dehydratase: acnB; aconitate hydratase A / 2-methylisocitrate dehydratase: acnA.
12) Citrate => (3S)-Citryl-CoA. Reaction R01322. No gene is listed for this step.
13) (3S)-Citryl-CoA => Oxaloacetate + Acetyl-CoA. Reaction R00354. No gene is listed for this step.

[Further reactions]
* Acetyl-CoA => Malonyl-CoA. ATP + Acetyl-CoA + HCO3- <=> ADP + Orthophosphate + Malonyl-CoA (R00742, EC 6.4.1.2). Catalysed by acetyl-CoA carboxylase, biotin carboxylase subunit: accC (HV782_004090); acetyl-CoA carboxylase carboxyl transferase subunit alpha: HV782_006655; acetyl-CoA carboxylase carboxyl transferase subunit beta: accD (HV782_010745); acetyl-CoA carboxylase biotin carboxyl carrier protein: accB (HV782_004095).
* Acetoacetyl-CoA => Acetyl-CoA. 2 Acetyl-CoA <=> CoA + Acetoacetyl-CoA (R00238, EC 2.3.1.9). Catalysed by acetyl-CoA C-acetyltransferase: HV782_004275, HV782_009775, HV782_011700, HV782_015585.
* 10-Formyltetrahydrofolate => 5,10-Methenyltetrahydrofolate. 5,10-Methenyltetrahydrofolate + H2O <=> 10-Formyltetrahydrofolate + H+ (R01655, EC 3.5.4.9). Catalysed by methylenetetrahydrofolate dehydrogenase (NADP+) / methenyltetrahydrofolate cyclohydrolase: folD (HV782_018950).
* 5,10-Methenyltetrahydrofolate => 5,10-Methylenetetrahydrofolate. 5,10-Methylenetetrahydrofolate + NADP+ <=> 5,10-Methenyltetrahydrofolate + NADPH (R01220, EC 1.5.1.5). Catalysed by methylenetetrahydrofolate dehydrogenase (NADP+) / methenyltetrahydrofolate cyclohydrolase: folD.
* 5,10-Methylenetetrahydrofolate => 5-Methyltetrahydrofolate. 5-Methyltetrahydrofolate + NAD+ <=> 5,10-Methylenetetrahydrofolate + NADH + H+ (R07168, EC 1.5.1.54). Catalysed by methylenetetrahydrofolate reductase (NADH): metF (HV782_027235).
* Acetyl-CoA <=> Acetyl phosphate. Acetyl-CoA + Orthophosphate <=> CoA + Acetyl phosphate (R00230, EC 2.3.1.8). Catalysed by phosphate acetyltransferase: pta (HV782_005460).
* Acetate => Acetyl-CoA. ATP + Acetate + CoA <=> AMP + Diphosphate + Acetyl-CoA (R00235, EC 6.2.1.1). Catalysed by acetyl-CoA synthetase: HV782_015595, acs (HV782_021945), acs (HV782_024820).
